Organism: Gordonibacter pamelaeae 7-10-1-b. Proteins placed by automatic annotation (unreviewed entries).

Other members. Genes: GPA_07910 (D6E7B9), GPA_25920 (D6EAE2)

Pathway: fatty acid biosynthesis (lipid metabolism) in Gordonibacter pamelaeae 7-10-1-b.
